Organism: Mus musculus (translated from human by orthology)

Regulation collected from pathway and interaction resources:
1. Foxp3 (Forkhead box protein P3) regulates transcription of [this gene product] [HTRIdb; PMID 20554955]
2. Myc (Myc proto-oncogene protein) regulates transcription of [this gene product] [HTRIdb; PMID 18414489]

Target: Cplane1
Identifier: Q8CE72
Protein name: Ciliogenesis and planar polarity effector 1